Organism: Paenibacillus hemerocallicola. Proteins placed by automatic annotation (unreviewed entries).

Sub-pathway: D-fructose 6-phosphate from N-acetylneuraminate
Step 3 of 5: N-acylglucosamine-6-phosphate 2-epimerase (EC 5.1.3.9). Genes: nanE (FE784_28690, A0A5C4T1W5), nanE (FE784_18100, A0A5C4T7M4), nanE (FE784_01855, A0A5C4TFI6)
  an N-acyl-D-glucosamine 6-phosphate = an N-acyl-D-mannosamine 6-phosphate [RHEA:23932]
Step 5 of 5: glucosamine-6-phosphate deaminase (EC 3.5.99.6). Genes: nagB (FE784_39515, A0A5C4SW15)
  alpha-D-glucosamine 6-phosphate + H2O = beta-D-fructose 6-phosphate + NH4(+) [RHEA:12172]

Pathway: N-acetylneuraminate degradation (amino-sugar metabolism) in Paenibacillus hemerocallicola.
